Burkholderia cepacia FDAARGOS_345

Carbohydrate-active enzymes of this genome, by CAZy family (locus or protein name [GenBank protein]).
Taxonomy ID: 292
Lineage: cellular organisms; Bacteria; Pseudomonadati; Pseudomonadota; Betaproteobacteria; Burkholderiales; Burkholderiaceae; Burkholderia; complex; Burkholderia cepacia
Glycoside Hydrolases (GH) in 61 proteins; GlycosylTransferases (GT) in 73 proteins; Carbohydrate Esterases (CE) in 6 proteins; Auxiliary Activitys (AA) in 2 proteins; Carbohydrate-Binding Modules (CBM) in 15 proteins

GH2
  CEQ23_28880 [ASE97478.1]
  CEQ23_05715 [ASE93062.1]
GH3
  CEQ23_28805 [ASE97468.1]
  CEQ23_16725 [ASE95091.1]
  CEQ23_06755 [ASE93363.1]
GH8
  CEQ23_23590 [ASE96282.1]
GH13
  CEQ23_02950 (TreS) [ASE92601.1]
  CEQ23_02925 (TreY) [ASE92596.1]
GH15
  CEQ23_17155 [ASE95161.1]
GH18
  CEQ23_05005 [ASE92941.1]
GH18+CBM5+CBM5
  CEQ23_21345 [ASE95894.1]
GH18+CBM73+CBM73
  CEQ23_37725 [ASE99010.1]
GH19
  CEQ23_22270 [ASE96053.2]
  CEQ23_21915 [ASE95990.2]
GH20
  CEQ23_14575 [ASE94711.1]
GH23
  CEQ23_39770 [ASE99366.1]
  CEQ23_37710 [ASE99007.1]
  CEQ23_13410 [ASE94504.1]
  CEQ23_07760 [ASE93535.1]
  CEQ23_00065 [ASE92118.1]
GH23+CBM50+CBM50
  CEQ23_24210 [ASE96390.1]
GH24
  CEQ23_30770 [ASE97812.1]
GH28
  CEQ23_00785 [ASE92241.1]
  CEQ23_00015 [AVL26621.1]
GH31
  CEQ23_28590 [ASE97430.1]
GH32
  CEQ23_29225 [ASE97538.1]
GH37
  CEQ23_33200 (TreA) [ASE98225.1]
GH39
  CEQ23_28845 [ASE97475.1]
GH42
  CEQ23_37350 [ASE98943.1]
  CEQ23_00840 [ASE92251.1]
GH53
  CEQ23_00850 [ASE92276.1]
GH68
  CEQ23_29230 [ASE97539.1]
GH73
  CEQ23_01290 [ASE92331.1]
  CEQ23_13500 (FlgJ) [ASE94521.1]
  CEQ23_40195 [AVL26665.1]
GH77
  CEQ23_02930 (MalQ) [ASE92597.1]
GH92
  CEQ23_35835 [ASE98688.1]
  CEQ23_35830 [ASE98687.1]
  CEQ23_05720 [ASE93063.1]
  CEQ23_27995 [ASE97324.1]
GH102
  CEQ23_10070 [ASE96499.1]
GH103
  CEQ23_07185 (MltB) [ASE93439.1]
GH104
  CEQ23_18700 [ASE95432.1]
  CEQ23_23980 [ASE96349.1]
  CEQ23_25115 [ASE96817.1]
GH114
  CEQ23_01465 [ASE92356.1]
GH176
  CEQ23_33560 [ASE99548.1]
GHnc
  CEQ23_00345 [ASE92164.1]
  CEQ23_12140 [ASE94297.1]
  CEQ23_00355 [ASE92166.1]
  CEQ23_23735 [ASE96307.1]
  CEQ23_19810 (MltG) [ASE95624.1]
GHnc+GH13
  CEQ23_02955 [ASE92602.1]
GT1
  CEQ23_34465 [ASE98452.1]
  CEQ23_20545 [ASE96647.1]
  CEQ23_26080 [ASE96987.1]
GT2
  CEQ23_34455 [ASE98450.1]
  CEQ23_37810 [ASE99023.1]
  CEQ23_27740 [ASE97280.1]
  CEQ23_23565 [ASE96702.1]
  CEQ23_04105 [ASE92793.1]
  CEQ23_17235 [ASE95175.1]
  CEQ23_14915 [ASE94767.1]
  CEQ23_08070 [ASE93591.1]
  CEQ23_08035 [ASE93585.1]
  CEQ23_08100 [ASE93596.1]
  CEQ23_26600 [ASE97078.1]
  CEQ23_19980 [ASE95656.1]
  CEQ23_27750 [ASE97282.1]
  CEQ23_17240 [ASE95176.1]
  CEQ23_28220 (PgaC) [ASE97363.1]
GT2+GH26
  CEQ23_33140 [ASE98215.1]
GT2+GT2
  CEQ23_08735 [ASE93700.1]
  CEQ23_08730 [ASE96484.1]
GT4
  CEQ23_28860 [ASE99456.1]
  CEQ23_36325 [ASE98775.1]
  CEQ23_35640 [ASE98655.1]
  CEQ23_33875 [ASE98341.1]
  CEQ23_31940 [ASE98014.1]
  CEQ23_28855 [ASE97477.1]
  CEQ23_17435 [ASE95214.1]
  CEQ23_28830 [ASE97472.1]
  CEQ23_11550 [ASE94195.1]
  CEQ23_08795 [ASE93712.1]
  CEQ23_06620 [ASE93340.1]
  CEQ23_08040 [ASE93586.1]
  CEQ23_19850 [ASE95632.1]
  CEQ23_26615 [ASE97081.1]
  CEQ23_26620 [ASE97082.1]
GT4+GT2
  CEQ23_08770 [ASE93707.1]
GT4+GT4
  CEQ23_27365 [ASE97215.1]
GT9
  CEQ23_07995 (WaaC) [ASE93577.1]
  CEQ23_07580 (WaaC) [ASE93506.1]
  CEQ23_15510 (WaaF) [ASE94871.1]
  CEQ23_17225 [ASE95173.1]
  CEQ23_17220 [ASE95172.1]
GT19
  CEQ23_19200 [ASE95515.1]
GT20
  CEQ23_30290 (OtsA) [ASE97724.1]
  CEQ23_16865 (OtsA) [ASE95115.1]
  CEQ23_06630 (OtsA) [ASE93342.1]
GT21
  CEQ23_39675 [ASE99349.1]
  CEQ23_06570 [ASE93332.1]
GT28
  CEQ23_34530 [ASE98465.1]
  CEQ23_09945 (MurG) [ASE93915.1]
GT30
  CEQ23_07985 [ASE93575.1]
GT41
  CEQ23_11615 [ASE94208.1]
GT51
  CEQ23_29705 [ASE99477.1]
  CEQ23_39830 (PbpC) [ASE99378.1]
  CEQ23_39255 [ASE99278.1]
  CEQ23_38380 [ASE99124.1]
  CEQ23_10815 [ASE94070.1]
  CEQ23_19515 [ASE95571.1]
  CEQ23_31435 (PbpC) [ASE97922.1]
  CEQ23_09655 (MtgA) [ASE93861.1]
GT83
  CEQ23_19995 [ASE95659.1]
GT84+GH189+GH94
  CEQ23_03645 [AVL26624.1]
GT107+GT107
  CEQ23_08800 [ASE96485.1]
GT119
  CEQ23_09950 (FtsW) [ASE93916.1]
  CEQ23_12955 [ASE94423.1]
GT121
  CEQ23_17230 [ASE95174.1]
GTnc
  CEQ23_26605 [ASE97079.1]
  CEQ23_08110 [ASE93598.1]
  CEQ23_08090 [ASE93594.1]
GTnc+GT2
  CEQ23_08765 [ASE93706.1]
CE4
  CEQ23_14870 [ASE94761.1]
  CEQ23_19415 [ASE95551.1]
CE4+GH153
  CEQ23_28225 (PgaB) [ASE97364.1]
CE9
  CEQ23_14555 (NagA) [ASE94707.1]
CE11
  CEQ23_08695 [ASE93694.1]
  CEQ23_09905 [ASE93908.1]
AA10
  CEQ23_05015 [ASE93257.1]
AA10+CBM5
  CEQ23_37720 [ASE99009.1]
CBM5
  CEQ23_37735 [ASE99614.1]
CBM32
  CEQ23_34410 [ASE98441.1]
CBM48+GH13
  CEQ23_02935 (TreZ) [ASE92598.1]
  CEQ23_02940 (GlgX) [ASE92599.1]
  CEQ23_02945 [ASE92600.1]
CBM50
  CEQ23_31700 [ASE97972.1]
  CEQ23_31335 [ASE97903.1]
  CEQ23_20180 [ASE95694.1]
  CEQ23_24040 [ASE96360.1]
  CEQ23_19875 [ASE95636.1]
  CEQ23_27020 [ASE97152.1]